# Lipid metabolism > sphingolipid biosynthesis > serine C-palmitoyltransferase complex > small regulatory subunit ssSPT

Organism: Spirodela polyrhiza
Source: MapMan bin assignment (PLAZA 5.0)

Genes assigned to this bin (2):
- Spipo0G0021900
- Spipo8G0071100

Identifier: 5.4.1.3
Parent bin: Lipid metabolism > sphingolipid biosynthesis > serine C-palmitoyltransferase complex
